MapMan bin: Redox homeostasis > tocopherol biosynthesis > gamma-tocopherol methyltransferase (VTE4/TMT)
Species: Aquilegia oxysepala
Database: MapMan bin assignment (PLAZA 5.0)
Identifier: 10.6.6
Parent bin: Redox homeostasis > tocopherol biosynthesis

Genes assigned to this bin (2):
- Aqoxy6G01753
- Aqoxy6G01754
